S-adenosyl-L-methionine biosynthesis in Kineococcus radiotolerans SRS30216 = ATCC BAA-149

Class: Amino-acid biosynthesis. Proteins placed by automatic annotation (unreviewed entries).

Sub-pathway: S-adenosyl-L-methionine from L-methionine
Step 1 of 1: methionine adenosyltransferase (EC 2.5.1.6). Genes: metK (Krad_2989, A6WCB4)
  L-methionine + ATP + H2O = S-adenosyl-L-methionine + phosphate + diphosphate [RHEA:21080]
